DUMP biosynthesis in Flavobacterium aciduliphilum

Class: Pyrimidine metabolism. Proteins placed by automatic annotation (unreviewed entries).

Sub-pathway: dUMP from dCTP (dUTP route)
Step 2 of 2: dUTP diphosphatase (EC 3.6.1.23). Genes: dut (CLV55_10497, A0A328YQM2)
  dUTP + H2O = dUMP + diphosphate + H(+) [RHEA:10248]
